A KEGG organism pathway
Organism: Cellulomonas iranensis (Prokaryotes > Bacteria > Actinomycetota > Cellulomonas)
The steps and any description are KEGG's general ones. This genome's genes are matched to them by orthology.

Reaction sequence 1
Step 1: D-Glucose 1-phosphate => dTDP-glucose. dTTP + D-Glucose 1-phosphate <=> Diphosphate + dTDP-glucose (R02328, EC 2.7.7.24). Catalysed by glucose-1-phosphate thymidylyltransferase: rfbA (LFM56_06315).
Step 2: dTDP-glucose => dTDP-4-oxo-6-deoxy-D-glucose. dTDP-glucose <=> dTDP-4-oxo-6-deoxy-D-glucose + H2O (R06513, EC 4.2.1.46). Catalysed by dTDP-glucose 4,6-dehydratase: rfbB (LFM56_06145).
Step 3: dTDP-4-oxo-6-deoxy-D-glucose <=> dTDP-4-dehydro-beta-L-rhamnose (R06514, EC 5.1.3.13). Catalysed by dTDP-4-dehydrorhamnose 3,5-epimerase: LFM56_06225.
Step 4: dTDP-4-dehydro-beta-L-rhamnose => dTDP-L-rhamnose. dTDP-L-rhamnose + NADP+ <=> dTDP-4-dehydro-beta-L-rhamnose + NADPH + H+ (R02777, EC 1.1.1.133). Catalysed by dTDP-4-dehydrorhamnose reductase: rfbD (LFM56_06230).

Reaction sequence 2
Step 1: GDP-mannose => GDP-4-dehydro-6-deoxy-D-mannose. GDP-mannose <=> GDP-4-dehydro-6-deoxy-D-mannose + H2O (R00888, EC 4.2.1.47). Catalysed by GDPmannose 4,6-dehydratase: gmd (LFM56_13880).
Step 2: GDP-4-dehydro-6-deoxy-D-mannose => GDP-L-fucose. GDP-L-fucose + NADP+ <=> GDP-4-dehydro-6-deoxy-D-mannose + NADPH + H+ (R05692, EC 1.1.1.271). Catalysed by GDP-L-fucose synthase: LFM56_13930.

Reaction sequence 3
Step 1: UDP-N-acetyl-alpha-D-glucosamine <=> UDP-N-acetyl-D-mannosamine (R00420, EC 5.1.3.14). Catalysed by UDP-N-acetylglucosamine 2-epimerase (non-hydrolysing): wecB (LFM56_14615).
Step 2: UDP-N-acetyl-D-mannosamine => UDP-N-acetyl-D-mannosaminouronate. UDP-N-acetyl-D-mannosamine + 2 NAD+ + H2O <=> UDP-N-acetyl-D-mannosaminouronate + 2 NADH + 2 H+ (R03317, EC 1.1.1.336). Catalysed by UDP-N-acetyl-D-mannosaminuronic acid dehydrogenase: wecC (LFM56_14645).

Further reactions
- UDP-N-acetyl-alpha-D-glucosamine => UDP-2-acetamido-2,6-dideoxy-beta-L-arabino-hexos-4-ulose. UDP-N-acetyl-alpha-D-glucosamine <=> UDP-2-acetamido-2,6-dideoxy-beta-L-arabino-hexos-4-ulose + H2O (R09697, EC 4.2.1.115). Catalysed by UDP-N-acetylglucosamine 4,6-dehydratase: pseB (LFM56_06250).
- UDP-glucose => UDP-glucuronate. UDP-glucose + H2O + 2 NAD+ <=> UDP-glucuronate + 2 NADH + 2 H+ (R00286, EC 1.1.1.22). Catalysed by UDPglucose 6-dehydrogenase: LFM56_14485, LFM56_14640.
- dTDP-4-oxo-6-deoxy-D-glucose => dTDP-4-amino-4,6-dideoxy-D-galactose. dTDP-4-amino-4,6-dideoxy-D-galactose + 2-Oxoglutarate <=> dTDP-4-oxo-6-deoxy-D-glucose + L-Glutamate (R04438, EC 2.6.1.59). Catalysed by dTDP-4-amino-4,6-dideoxygalactose transaminase: rffA (LFM56_06280).
- D-Mannose 1-phosphate <=> GDP-mannose. GTP + D-Mannose 1-phosphate <=> Diphosphate + GDP-mannose (R00885, EC 2.7.7.13). Catalysed by mannose-1-phosphate guanylyltransferase: LFM56_13305.
- N-Acetylneuraminate => N-Acetyl-D-mannosamine. N-Acetylneuraminate <=> N-Acetyl-D-mannosamine + Pyruvate (R01811, EC 4.1.3.3). Catalysed by N-acetylneuraminate lyase: LFM56_17780.
- D-Glucose 1-phosphate <=> UDP-glucose. UTP + D-Glucose 1-phosphate <=> Diphosphate + UDP-glucose (R00289, EC 2.7.7.9). Catalysed by UTP--glucose-1-phosphate uridylyltransferase: LFM56_14100.
- N-Acetyl-alpha-D-glucosamine 1-phosphate => UDP-N-acetyl-alpha-D-glucosamine. UTP + N-Acetyl-alpha-D-glucosamine 1-phosphate <=> Diphosphate + UDP-N-acetyl-alpha-D-glucosamine (R00416, EC 2.7.7.23). Catalysed by bifunctional UDP-N-acetylglucosamine pyrophosphorylase / glucosamine-1-phosphate N-acetyltransferase: glmU (LFM56_13960).

The pathway described above: O-Antigen nucleotide sugar biosynthesis - Cellulomonas iranensis
KEGG pathway cira00541
Class: Metabolism > Glycan biosynthesis and metabolism

Modules complete in this genome
- dTDP-L-Rha biosynthesis, Glc-1P => dTDP-L-Rha (M00793)
- GDP-L-Fuc biosynthesis, GDP-Man => GDP-L-Fuc (M01016)
- UDP-ManNAcA biosynthesis, UDP-GlcNAc => UDP-ManNAcA (M01014)
